# Phosphatidylinositol signaling system - Pediculus humanus corporis (human body louse)
KEGG pathway phu04070
Organism: Pediculus humanus corporis (human body louse) (Eukaryotes > Animals > Insects > other Insecta)
Derived from the reference map by orthology, which does not show that the pathway is active here.
Class: Environmental Information Processing > Signal transduction

[Reactions]
1D-myo-Inositol 3-phosphate => myo-Inositol. 1D-myo-Inositol 3-phosphate + H2O <=> myo-Inositol + Orthophosphate (R01187, EC 3.1.3.25). Catalysed by myo-inositol-1(or 4)-monophosphatase: Phum_PHUM574580, Phum_PHUM538560.
myo-Inositol + CDP-diacylglycerol => 1-Phosphatidyl-D-myo-inositol. CDP-diacylglycerol + myo-Inositol <=> CMP + 1-Phosphatidyl-D-myo-inositol (R01802, EC 2.7.8.11). Catalysed by CDP-diacylglycerol--inositol 3-phosphatidyltransferase: Phum_PHUM200790.
1-Phosphatidyl-D-myo-inositol => 1,2-Diacyl-sn-glycerol + Inositol 1-phosphate. 1-Phosphatidyl-D-myo-inositol + H2O <=> Inositol 1-phosphate + 1,2-Diacyl-sn-glycerol (R03332, EC 3.1.4.11). Catalysed by phosphatidylinositol phospholipase C, gamma-1: Phum_PHUM019460; phosphatidylinositol phospholipase C, beta: Phum_PHUM231170, Phum_PHUM602870.
Inositol 1-phosphate => myo-Inositol. Inositol 1-phosphate + H2O <=> myo-Inositol + Orthophosphate (R01185, EC 3.1.3.25). Catalysed by myo-inositol-1(or 4)-monophosphatase: Phum_PHUM574580, Phum_PHUM538560.
1,2-Diacyl-sn-glycerol => Phosphatidate. ATP + 1,2-Diacyl-sn-glycerol <=> ADP + Phosphatidate (R02240, EC 2.7.1.107). Catalysed by diacylglycerol kinase (ATP): Phum_PHUM372740, Phum_PHUM524980, Phum_PHUM126780, Phum_PHUM220580, Phum_PHUM178430.
Phosphatidate => CDP-diacylglycerol. CTP + Phosphatidate <=> Diphosphate + CDP-diacylglycerol (R01799, EC 2.7.7.41). Catalysed by phosphatidate cytidylyltransferase: Phum_PHUM601700.
1-Phosphatidyl-D-myo-inositol => 1-Phosphatidyl-1D-myo-inositol 4-phosphate. ATP + 1-Phosphatidyl-D-myo-inositol <=> ADP + 1-Phosphatidyl-1D-myo-inositol 4-phosphate (R03361, EC 2.7.1.67). Catalysed by phosphatidylinositol 4-kinase A: Phum_PHUM607950; phosphatidylinositol 4-kinase type 2: Phum_PHUM418320; phosphatidylinositol 4-kinase B: Phum_PHUM445530, Phum_PHUM409140.
1-Phosphatidyl-1D-myo-inositol 4-phosphate => 1-Phosphatidyl-D-myo-inositol 4,5-bisphosphate. ATP + 1-Phosphatidyl-1D-myo-inositol 4-phosphate <=> ADP + 1-Phosphatidyl-D-myo-inositol 4,5-bisphosphate (R03469, EC 2.7.1.68). Catalysed by 1-phosphatidylinositol-4-phosphate 5-kinase: Phum_PHUM427040, Phum_PHUM064910.
1-Phosphatidyl-D-myo-inositol 4,5-bisphosphate => D-myo-Inositol 1,4,5-trisphosphate + 1,2-Diacyl-sn-glycerol. 1-Phosphatidyl-D-myo-inositol 4,5-bisphosphate + H2O <=> D-myo-Inositol 1,4,5-trisphosphate + 1,2-Diacyl-sn-glycerol (R03435, EC 3.1.4.11). Catalysed by phosphatidylinositol phospholipase C, gamma-1: Phum_PHUM019460; phosphatidylinositol phospholipase C, beta: Phum_PHUM231170, Phum_PHUM602870.
D-myo-Inositol 1,4,5-trisphosphate => 1D-myo-Inositol 1,4-bisphosphate. D-myo-Inositol 1,4,5-trisphosphate + H2O <=> 1D-myo-Inositol 1,4-bisphosphate + Orthophosphate (R03394, EC 3.1.3.56). Catalysed by inositol polyphosphate 5-phosphatase INPP5A: Phum_PHUM456270.
myo-Inositol 4-phosphate => myo-Inositol. myo-Inositol 4-phosphate + H2O <=> myo-Inositol + Orthophosphate (R01186, EC 3.1.3.25). Catalysed by myo-inositol-1(or 4)-monophosphatase: Phum_PHUM574580, Phum_PHUM538560.
D-myo-Inositol 1,4,5-trisphosphate => 1D-myo-Inositol 1,3,4,5-tetrakisphosphate. ATP + D-myo-Inositol 1,4,5-trisphosphate <=> ADP + 1D-myo-Inositol 1,3,4,5-tetrakisphosphate (R03433, EC 2.7.1.127). Catalysed by 1D-myo-inositol-triphosphate 3-kinase: Phum_PHUM233490, Phum_PHUM596370.
1D-myo-Inositol 1,3,4,5-tetrakisphosphate => 1D-myo-Inositol 1,3,4-trisphosphate. 1D-myo-Inositol 1,3,4,5-tetrakisphosphate + H2O <=> 1D-myo-Inositol 1,3,4-trisphosphate + Orthophosphate (R03430, EC 3.1.3.56). Catalysed by inositol polyphosphate 5-phosphatase INPP5A: Phum_PHUM456270.
1D-myo-Inositol 1,3,4-trisphosphate => 1D-myo-Inositol 1,3,4,6-tetrakisphosphate. ATP + 1D-myo-Inositol 1,3,4-trisphosphate <=> ADP + 1D-myo-Inositol 1,3,4,6-tetrakisphosphate (R03429, EC 2.7.1.159). Catalysed by inositol-1,3,4-trisphosphate 5/6-kinase / inositol-tetrakisphosphate 1-kinase: Phum_PHUM230610.
1D-myo-Inositol 1,3,4,6-tetrakisphosphate => 1D-myo-Inositol 1,3,4,5,6-pentakisphosphate. ATP + 1D-myo-Inositol 1,3,4,6-tetrakisphosphate <=> ADP + 1D-myo-Inositol 1,3,4,5,6-pentakisphosphate (R03478, EC 2.7.1.140). Catalysed by inositol-polyphosphate multikinase: Phum_PHUM268930.
Phytic acid => 1-Diphosinositol pentakisphosphate. ATP + Phytic acid <=> ADP + 1-Diphosinositol pentakisphosphate (R05799, EC 2.7.4.24). Catalysed by inositol-hexakisphosphate/diphosphoinositol-pentakisphosphate 1-kinase: Phum_PHUM208020.
1-Diphosinositol pentakisphosphate => 1D-myo-Inositol 1,5-bis(diphosphate) 2,3,4,6-tetrakisphosphate. ATP + 1-Diphosinositol pentakisphosphate <=> ADP + 1D-myo-Inositol 1,5-bis(diphosphate) 2,3,4,6-tetrakisphosphate (R10548, EC 2.7.4.21). Catalysed by inositol-hexakisphosphate 5-kinase: Phum_PHUM041400, Phum_PHUM523740.
Phytic acid => 5-PP-InsP5. ATP + Phytic acid <=> ADP + 5-PP-InsP5 (R09087, EC 2.7.4.21). Catalysed by inositol-hexakisphosphate 5-kinase: Phum_PHUM041400, Phum_PHUM523740.
5-PP-InsP5 => 1D-myo-Inositol 1,5-bis(diphosphate) 2,3,4,6-tetrakisphosphate. ATP + 5-PP-InsP5 <=> ADP + 1D-myo-Inositol 1,5-bis(diphosphate) 2,3,4,6-tetrakisphosphate (R08964, EC 2.7.4.24). Catalysed by inositol-hexakisphosphate/diphosphoinositol-pentakisphosphate 1-kinase: Phum_PHUM208020.
1D-myo-Inositol 1,3,4,5-tetrakisphosphate => 1D-myo-Inositol 1,3,4,5,6-pentakisphosphate. ATP + 1D-myo-Inositol 1,3,4,5-tetrakisphosphate <=> ADP + 1D-myo-Inositol 1,3,4,5,6-pentakisphosphate (R10953, EC 2.7.1.151). Catalysed by inositol-polyphosphate multikinase: Phum_PHUM268930.
D-myo-Inositol 1,4,5-trisphosphate => 1D-myo-Inositol 1,4,5,6-tetrakisphosphate. ATP + D-myo-Inositol 1,4,5-trisphosphate <=> ADP + 1D-myo-Inositol 1,4,5,6-tetrakisphosphate (R05800, EC 2.7.1.151). Catalysed by inositol-polyphosphate multikinase: Phum_PHUM268930.
1D-myo-Inositol 1,4,5,6-tetrakisphosphate => 1D-myo-Inositol 1,3,4,5,6-pentakisphosphate. ATP + 1D-myo-Inositol 1,4,5,6-tetrakisphosphate <=> ADP + 1D-myo-Inositol 1,3,4,5,6-pentakisphosphate (R05801, EC 2.7.1.151). Catalysed by inositol-polyphosphate multikinase: Phum_PHUM268930.
1-Phosphatidyl-D-myo-inositol 4,5-bisphosphate => 1-Phosphatidyl-1D-myo-inositol 4-phosphate. 1-Phosphatidyl-D-myo-inositol 4,5-bisphosphate + H2O <=> 1-Phosphatidyl-1D-myo-inositol 4-phosphate + Orthophosphate (R04404, EC 3.1.3.36). Catalysed by inositol polyphosphate 5-phosphatase INPP5B/F: Phum_PHUM221150; inositol polyphosphate 5-phosphatase INPP5E: Phum_PHUM327410; synaptojanin: Phum_PHUM456230.
1-Phosphatidyl-1D-myo-inositol 4-phosphate => 1-Phosphatidyl-1D-myo-inositol 3,4-bisphosphate. ATP + 1-Phosphatidyl-1D-myo-inositol 4-phosphate <=> ADP + 1-Phosphatidyl-1D-myo-inositol 3,4-bisphosphate (R05795, EC 2.7.1.154). Catalysed by phosphatidylinositol-4-phosphate 3-kinase: Phum_PHUM060620; phosphoinositide-3-kinase regulatory subunit alpha/beta/delta: Phum_PHUM512110.
1-Phosphatidyl-1D-myo-inositol 3-phosphate => 1-Phosphatidyl-D-myo-inositol. 1-Phosphatidyl-1D-myo-inositol 3-phosphate + H2O <=> 1-Phosphatidyl-D-myo-inositol + Orthophosphate (R03363, EC 3.1.3.67). Catalysed by phosphatidylinositol-3,4,5-trisphosphate 3-phosphatase and dual-specificity protein phosphatase PTEN: Phum_PHUM471760.
1-Phosphatidyl-D-myo-inositol => 1-Phosphatidyl-1D-myo-inositol 3-phosphate. ATP + 1-Phosphatidyl-D-myo-inositol <=> ADP + 1-Phosphatidyl-1D-myo-inositol 3-phosphate (R03362, EC 2.7.1.137, 2.7.1.154). Catalysed by phosphatidylinositol 3-kinase: Phum_PHUM372270; phosphatidylinositol-4-phosphate 3-kinase: Phum_PHUM060620; phosphoinositide-3-kinase regulatory subunit alpha/beta/delta: Phum_PHUM512110.
1-Phosphatidyl-1D-myo-inositol 3-phosphate => 1-Phosphatidyl-1D-myo-inositol 3,5-bisphosphate. ATP + 1-Phosphatidyl-1D-myo-inositol 3-phosphate <=> ADP + 1-Phosphatidyl-1D-myo-inositol 3,5-bisphosphate (R05802, EC 2.7.1.150). Catalysed by 1-phosphatidylinositol-3-phosphate 5-kinase: Phum_PHUM192500.
1-Phosphatidyl-1D-myo-inositol 3,5-bisphosphate => 1-Phosphatidyl-1D-myo-inositol 5-phosphate. 1-Phosphatidyl-1D-myo-inositol 3,5-bisphosphate + H2O <=> 1-Phosphatidyl-1D-myo-inositol 5-phosphate + Orthophosphate (R10928, EC 3.1.3.95). Catalysed by myotubularin-related protein 1/2: Phum_PHUM213020; myotubularin-related protein 3/4: Phum_PHUM607650; myotubularin-related protein 6/7/8: Phum_PHUM060700.
1-Phosphatidyl-1D-myo-inositol 5-phosphate => 1-Phosphatidyl-D-myo-inositol 4,5-bisphosphate. ATP + 1-Phosphatidyl-1D-myo-inositol 5-phosphate <=> ADP + 1-Phosphatidyl-D-myo-inositol 4,5-bisphosphate (R05803, EC 2.7.1.149). Catalysed by 1-phosphatidylinositol-5-phosphate 4-kinase: Phum_PHUM576800.
1-Phosphatidyl-D-myo-inositol 4,5-bisphosphate => Phosphatidylinositol-3,4,5-trisphosphate. ATP + 1-Phosphatidyl-D-myo-inositol 4,5-bisphosphate <=> ADP + Phosphatidylinositol-3,4,5-trisphosphate (R04545, EC 2.7.1.153). Catalysed by phosphatidylinositol-4,5-bisphosphate 3-kinase catalytic subunit alpha/beta/delta: Phum_PHUM169940; phosphoinositide-3-kinase regulatory subunit alpha/beta/delta: Phum_PHUM512110.
Phosphatidylinositol-3,4,5-trisphosphate => 1-Phosphatidyl-D-myo-inositol 4,5-bisphosphate. Phosphatidylinositol-3,4,5-trisphosphate + H2O <=> 1-Phosphatidyl-D-myo-inositol 4,5-bisphosphate + Orthophosphate (R04513, EC 3.1.3.67). Catalysed by phosphatidylinositol-3,4,5-trisphosphate 3-phosphatase and dual-specificity protein phosphatase PTEN: Phum_PHUM471760.
1-Phosphatidyl-D-myo-inositol 4,5-bisphosphate => 1-Phosphatidyl-1D-myo-inositol 5-phosphate. 1-Phosphatidyl-D-myo-inositol 4,5-bisphosphate + H2O <=> 1-Phosphatidyl-1D-myo-inositol 5-phosphate + Orthophosphate (R08981, EC 3.1.3.78). Catalysed by phosphatidylinositol-4,5-bisphosphate 4-phosphatase: Phum_PHUM358690, Phum_PHUM617960.
Phosphatidylinositol-3,4,5-trisphosphate => 1-Phosphatidyl-1D-myo-inositol 3,4-bisphosphate. Phosphatidylinositol-3,4,5-trisphosphate + H2O <=> 1-Phosphatidyl-1D-myo-inositol 3,4-bisphosphate + Orthophosphate (R09827, EC 3.1.3.36). Catalysed by inositol polyphosphate 5-phosphatase INPP5B/F: Phum_PHUM221150; inositol polyphosphate 5-phosphatase INPP5E: Phum_PHUM327410; synaptojanin: Phum_PHUM456230.
1-Phosphatidyl-1D-myo-inositol 4-phosphate => 1,2-Diacyl-sn-glycerol + 1D-myo-Inositol 1,4-bisphosphate. 1-Phosphatidyl-1D-myo-inositol 4-phosphate + H2O <=> 1D-myo-Inositol 1,4-bisphosphate + 1,2-Diacyl-sn-glycerol (R10952, EC 3.1.4.11). Catalysed by phosphatidylinositol phospholipase C, gamma-1: Phum_PHUM019460; phosphatidylinositol phospholipase C, beta: Phum_PHUM231170, Phum_PHUM602870.
1-Phosphatidyl-1D-myo-inositol 4-phosphate => 1-Phosphatidyl-D-myo-inositol. 1-Phosphatidyl-1D-myo-inositol 4-phosphate + H2O <=> 1-Phosphatidyl-D-myo-inositol + Orthophosphate (R11680, EC 3.1.3.-). Catalysed by phosphatidylinositol 4-phosphatase: Phum_PHUM228700; phosphatidylinositol 4-phosphatase: Phum_PHUM252240.
1-Phosphatidyl-D-myo-inositol => 1-Phosphatidyl-1D-myo-inositol 5-phosphate. ATP + 1-Phosphatidyl-D-myo-inositol <=> ADP + 1-Phosphatidyl-1D-myo-inositol 5-phosphate (R10951, EC 2.7.1.150). Catalysed by 1-phosphatidylinositol-3-phosphate 5-kinase: Phum_PHUM192500.

[Other genes on the map]
Phum_PHUM521040: bisphosphate nucleotidase, putative [K15759; EC 3.1.3.7]
Phum_PHUM216220: hypothetical protein [K04958]
Phum_PHUM528520: cAMP-dependent protein kinase catalytic subunit, putative [K02677; EC 2.7.11.13]
Phum_PHUM424450: calmodulin, putative [K02183]
Phum_PHUM424460: calmodulin, putative [K02183]
Phum_PHUM424470: calmodulin, putative [K02183]
Phum_PHUM424480: calmodulin-5/6/7/8, putative [K02183]
Phum_PHUM424440: calmodulin-6, putative [K02183]
Phum_PHUM061120: calmodulin-2, putative [K02183]
Phum_PHUM373530: calmodulin-A [K02183]
Phum_PHUM467410: calmodulin-A, putative [K02183]
Phum_PHUM213680: calmodulin, putative [K02183]
